Protein homeostasis > proteolysis > metallopeptidase activities > carboxypeptidase activities > M14-class carboxypeptidase
Magnolia biondii, MapMan bin assignment (PLAZA 5.0)

Identifier: 19.4.5.7.1
Parent bin: Protein homeostasis > proteolysis > metallopeptidase activities > carboxypeptidase activities

Genes assigned to this bin (1):
- MBI08_g41521_MAGBIO
